Organism: Amniculicola lignicola CBS 123094. Proteins placed by automatic annotation (unreviewed entries).

Sub-pathway: CDP-diacylglycerol from sn-glycerol 3-phosphate
Step 3 of 3: phosphatidate cytidylyltransferase (EC 2.7.7.41). Genes: P154DRAFT_586385 (A0A6A5WSC2)
  a 1,2-diacyl-sn-glycero-3-phosphate + CTP + H(+) = a CDP-1,2-diacyl-sn-glycerol + diphosphate [RHEA:16229]

Not placed at a step:
Other members. Genes: P154DRAFT_519938 (A0A6A5WRM3)

Pathway: CDP-diacylglycerol biosynthesis (phospholipid metabolism) in Amniculicola lignicola CBS 123094.
